MapMan bin: DNA damage response > nonhomologous end-joining (NHEJ) repair > KU-helicase-associated DNA exonuclease (WEX)
Species: Salvia bowleyana
Database: MapMan bin assignment (PLAZA 5.0)
Identifier: 14.4.2
Parent bin: DNA damage response > nonhomologous end-joining (NHEJ) repair

Genes assigned to this bin (1):
- SalBow8G0102
